AGORA2 Eggerthella lenta Valencia: Vitamin B12 metabolism
Organism: Eggerthella lenta Valencia
10 reactions and 6 genes.

- ATP + Cobinamide + proton ⇌ Adenosyl cobinamide + triphosphate(5-) in the cytosol. Cobinamide adenyltransferase (EC 2.5.1.17), encoded by Eggerthella_lenta_Valencia.CDS.732_CDS or Eggerthella_lenta_Valencia.CDS.732.
- Adenosyl cobinamide + ATP → Adenosyl cobinamide phosphate + ADP + proton in the cytosol. Adenosyl cobinamide kinase (EC 2.7.1.156), no gene assigned.
- Adenosyl cobinamide phosphate + GTP + proton → Adenosine-GDP-cobinamide + Diphosphate in the cytosol. Adenosyl cobinamide phosphate guanyltransferase (EC 2.7.1.156), no gene assigned.
- Adenosine-GDP-cobinamide + N1-(alpha-D-ribosyl)-5,6-dimethylbenzimidazole → Adenosylcobalamin + GMP + proton in the cytosol. Adenosylcobalamin 5-phosphate synthase (EC 3.1.3.73), no gene assigned.
- 2 S-Adenosyl-L-methionine + Coproporphyrinogen III → 2 Carbon dioxide + 2 5-Deoxyadenosine + 2 L-methionine + Protoporphyrinogen IX in the cytosol. Oxygen Independent coproporphyrinogen-III oxidase (EC 1.3.99.22), no gene assigned.
- ATP + Cob(I)yrinate a,c diamide + proton → Adenosyl cobyrinate diamide + triphosphate(5-) in the cytosol. cob(I)yrinic acid a,c-diamide adenosyltransferase (EC 2.5.1.17), encoded by Eggerthella_lenta_Valencia.CDS.732_CDS or Eggerthella_lenta_Valencia.CDS.732.
- 2 ATP + Cobyrinate + 2 L-glutamine + Water → 2 ADP + Cob(II)yrinate a,c diamide + 2 L-glutamate + proton + Diphosphate in the cytosol. Cob(II)yrinate a,c-diamide synthase (glutamine-hydrolysing) (EC 6.3.1.-), encoded by Eggerthella_lenta_Valencia.CDS.462 or Eggerthella_lenta_Valencia.CDS.462_CDS.
- N1-(5-Phospho-alpha-D-ribosyl)-5,6-dimethylbenzimidazole + Water → hydrogenphosphate + N1-(alpha-D-ribosyl)-5,6-dimethylbenzimidazole in the cytosol. alpha-ribazole 5-phosphate phosphatase (EC 3.1.3.-), no gene assigned.
- S-Adenosyl-L-methionine + Uroporphyrinogen III ⇌ S-Adenosyl-L-homocysteine + proton + Precorrin 1 in the cytosol. S adenosyl L methionine uroporphyrinogen III C methyltransferase, encoded by Eggerthella_lenta_Valencia.CDS.519_CDS or Eggerthella_lenta_Valencia.CDS.519.
- S-Adenosyl-L-methionine + Precorrin 1 ⇌ S-Adenosyl-L-homocysteine + dihydrosirohydrochlorin in the cytosol. S adenosyl L methionine precorrin 1 C methyltransferase, encoded by Eggerthella_lenta_Valencia.CDS.519 or Eggerthella_lenta_Valencia.CDS.519_CDS.